Glycerol degradation via glycerol kinase pathway in Streptomyces griseomycini

Class: Polyol metabolism. Proteins placed by automatic annotation (unreviewed entries).

Sub-pathway: sn-glycerol 3-phosphate from glycerol
Step 1 of 1: glycerol kinase (EC 2.7.1.30). Genes: glpK (FHS37_003173, A0A7W7M0J0), glpK (FHS37_004570, A0A7W7PS22), glpK (FHS37_004826, A0A7W7PT30)
  glycerol + ATP = sn-glycerol 3-phosphate + ADP + H(+) [RHEA:21644]
